Organism: Enterobacillus tribolii. Proteins placed by automatic annotation (unreviewed entries).

Sub-pathway: D-glycero-alpha-D-manno-heptose 7-phosphate and D-glycero-beta-D-manno-heptose 7-phosphate from sedoheptulose 7-phosphate
Step 1 of 1: D-sedoheptulose-7-phosphate isomerase (EC 5.3.1.28). Genes: gmhA (C8D90_104369, A0A370QSI0)
  2 D-sedoheptulose 7-phosphate = D-glycero-alpha-D-manno-heptose 7-phosphate + D-glycero-beta-D-manno-heptose 7-phosphate [RHEA:27489]

Pathway: D-glycero-D-manno-heptose 7-phosphate biosynthesis (carbohydrate biosynthesis) in Enterobacillus tribolii.
